A KEGG organism pathway
Organism: Streptomyces avermitilis (Prokaryotes > Bacteria > Actinomycetota > Streptomyces)
Genes are placed on KEGG's reference pathway by orthology. The organism may not use every step.

Reaction sequence 1
(1) Propanoyl-CoA => (S)-Methylmalonyl-CoA. ATP + Propanoyl-CoA + HCO3- <=> ADP + Orthophosphate + (S)-Methylmalonyl-CoA (R01859, EC 6.4.1.3). Catalysed by acetyl-CoA/propionyl-CoA/long-chain acyl-CoA carboxylase, biotin carboxylase, biotin carboxyl carrier protein: accA3 (SAVERM_3337); propionyl-CoA/long-chain acyl-CoA carboxylase carboxyl transferase subunit: accD4 (SAVERM_3331); acyl-CoA carboxylase epsilon subunit: SAVERM_3332.
(2) (S)-Methylmalonyl-CoA <=> (R)-Methylmalonyl-CoA. (R)-Methylmalonyl-CoA <=> (S)-Methylmalonyl-CoA (R02765, EC 5.1.99.1). Catalysed by methylmalonyl-CoA/ethylmalonyl-CoA epimerase: SAVERM_2857.
(3) (R)-Methylmalonyl-CoA <=> Succinyl-CoA (R00833, EC 5.4.99.2). Catalysed by methylmalonyl-CoA mutase: mcmB (SAVERM_2039), meaA2 (SAVERM_2040); methylmalonyl-CoA mutase, N-terminal domain: mcmA2 (SAVERM_3382).

Further reactions
  Propanoyl-CoA <=> Propenoyl-CoA. Propanoyl-CoA + Oxygen <=> Propenoyl-CoA + Hydrogen peroxide (R12356, EC 1.3.3.6). Catalysed by acyl-CoA oxidase: aco (SAVERM_3706).
  Propenoyl-CoA <=> 3-Hydroxypropionyl-CoA. 3-Hydroxypropionyl-CoA <=> Propenoyl-CoA + H2O (R03045, EC 4.2.1.17). Catalysed by enoyl-CoA hydratase: echA8 (SAVERM_2786); 3-hydroxyacyl-CoA dehydrogenase / enoyl-CoA hydratase / 3-hydroxybutyryl-CoA epimerase: fadB1 (SAVERM_1680).
  3-Oxopropanoate => Acetyl-CoA. 3-Oxopropanoate + CoA + NAD+ <=> Acetyl-CoA + CO2 + NADH + H+ (R00705, EC 1.2.1.18, 1.2.1.27). Catalysed by malonate-semialdehyde dehydrogenase (acetylating) / methylmalonate-semialdehyde dehydrogenase: iolA (SAVERM_5342).
  3-Oxopropanoate => Acetyl-CoA. 3-Oxopropanoate + CoA + NADP+ <=> Acetyl-CoA + CO2 + NADPH + H+ (R00706, EC 1.2.1.18). Catalysed by malonate-semialdehyde dehydrogenase (acetylating) / methylmalonate-semialdehyde dehydrogenase: iolA.
  (Z)-But-2-ene-1,2,3-tricarboxylate <=> (2S,3R)-3-Hydroxybutane-1,2,3-tricarboxylate. (2S,3R)-3-Hydroxybutane-1,2,3-tricarboxylate <=> (Z)-But-2-ene-1,2,3-tricarboxylate + H2O (R04425, EC 4.2.1.99). Catalysed by aconitate hydratase A / 2-methylisocitrate dehydratase: acnA (SAVERM_2258).
  (2S,3R)-3-Hydroxybutane-1,2,3-tricarboxylate <=> Succinate. (2S,3R)-3-Hydroxybutane-1,2,3-tricarboxylate <=> Pyruvate + Succinate (R00409, EC 4.1.3.30). Catalysed by isocitrate/methylisocitrate lyase: aceA (SAVERM_2043).
  Propanoyl-CoA <=> Propionyladenylate. Propionyladenylate + CoA <=> AMP + Propanoyl-CoA (R00926, EC 6.2.1.1). Catalysed by acetyl-CoA synthetase: acsA4 (SAVERM_2031), acsA1 (SAVERM_4599).
  Propionyladenylate <=> Propanoate. ATP + Propanoate <=> Diphosphate + Propionyladenylate (R01354, EC 6.2.1.1). Catalysed by acetyl-CoA synthetase: acsA4, acsA1.
  Propanoate <=> Propanoyl-CoA. ATP + Propanoate + CoA <=> ADP + Orthophosphate + Propanoyl-CoA (R00920, EC 6.2.1.13). Catalysed by acetate---CoA ligase (ADP-forming): SAVERM_3828.
  Propanoyl phosphate <=> Propanoyl-CoA. Propanoyl-CoA + Orthophosphate <=> Propanoyl phosphate + CoA (R00921, EC 2.3.1.8). Catalysed by phosphate acetyltransferase: pta (SAVERM_2823).
  Thiamin diphosphate + 2-Oxobutanoate => 2-(alpha-Hydroxypropyl)thiamine diphosphate. 2-Oxobutanoate + Thiamin diphosphate <=> 2-(alpha-Hydroxypropyl)thiamine diphosphate + CO2 (R10996, EC 1.2.4.4). Catalysed by 2-oxoisovalerate dehydrogenase E1 component subunit alpha: bkdA (SAVERM_4362), bkdF (SAVERM_4376); 2-oxoisovalerate dehydrogenase E1 component subunit beta: bkdB (SAVERM_4363), bkdG (SAVERM_4377).
  2-(alpha-Hydroxypropyl)thiamine diphosphate + Enzyme N6-(lipoyl)lysine <=> Enzyme N6-(S-propyldihydrolipoyl)lysine + Thiamin diphosphate (R10997, EC 1.2.4.4). Catalysed by 2-oxoisovalerate dehydrogenase E1 component subunit alpha: bkdA, bkdF; 2-oxoisovalerate dehydrogenase E1 component subunit beta: bkdB, bkdG.
  Enzyme N6-(S-propyldihydrolipoyl)lysine => Enzyme N6-(dihydrolipoyl)lysine + Propanoyl-CoA. Propanoyl-CoA + Enzyme N6-(dihydrolipoyl)lysine <=> CoA + Enzyme N6-(S-propyldihydrolipoyl)lysine (R10998, EC 2.3.1.168). Catalysed by 2-oxoisovalerate dehydrogenase E2 component (dihydrolipoyl transacylase): bkdC (SAVERM_4364), bkdH (SAVERM_4378).
  Enzyme N6-(dihydrolipoyl)lysine => Enzyme N6-(lipoyl)lysine. Enzyme N6-(dihydrolipoyl)lysine + NAD+ <=> Enzyme N6-(lipoyl)lysine + NADH + H+ (R07618, EC 1.8.1.4). Catalysed by dihydrolipoyl dehydrogenase: lpdA2 (SAVERM_2154), lpdA1 (SAVERM_6024).
  Propanoate <=> Propanoyl phosphate. ATP + Propanoate <=> ADP + Propanoyl phosphate (R01353, EC 2.7.2.1). Catalysed by acetate kinase: ackA (SAVERM_2824).
  beta-Alanine <=> 3-Oxopropanoate. beta-Alanine + 2-Oxoglutarate <=> 3-Oxopropanoate + L-Glutamate (R00908, EC 2.6.1.19). Catalysed by 4-aminobutyrate aminotransferase: SAVERM_1952, SAVERM_7160; 4-aminobutyrate aminotransferase / (S)-3-amino-2-methylpropionate transaminase / 5-aminovalerate transaminase: gabT (SAVERM_2583).
  Acetyl-CoA => Malonyl-CoA. ATP + Acetyl-CoA + HCO3- <=> ADP + Orthophosphate + Malonyl-CoA (R00742, EC 6.4.1.2). Catalysed by acetyl-CoA/propionyl-CoA/long-chain acyl-CoA carboxylase, biotin carboxylase, biotin carboxyl carrier protein: accA3.
  (S)-Methylmalonate semialdehyde => Propanoyl-CoA. (S)-Methylmalonate semialdehyde + CoA + NAD+ <=> Propanoyl-CoA + CO2 + NADH + H+ (R00935, EC 1.2.1.27). Catalysed by malonate-semialdehyde dehydrogenase (acetylating) / methylmalonate-semialdehyde dehydrogenase: iolA.
  Succinate <=> Succinyl-CoA. ATP + Succinate + CoA <=> ADP + Orthophosphate + Succinyl-CoA (R00405, EC 6.2.1.5). Catalysed by succinyl-CoA synthetase alpha subunit: sucD1 (SAVERM_1817), sucD2 (SAVERM_3451); succinyl-CoA synthetase beta subunit: sucC1 (SAVERM_1818), sucC2 (SAVERM_3452).
  2-Hydroxybutanoic acid <=> 2-Oxobutanoate. 2-Hydroxybutanoic acid + NAD+ <=> 2-Oxobutanoate + NADH + H+ (R01000, EC 1.1.1.27). Catalysed by L-lactate dehydrogenase: ldhA (SAVERM_339).

Compounds on the reference map, across all species
Acetyl-CoA; Oxaloacetate; Succinate; Thiamin diphosphate; Malonyl-CoA; Succinyl-CoA; beta-Alanine; Propanoyl-CoA; 2-Oxobutanoate; Glycerone phosphate; Propanoate; (S)-Lactate; 3-Oxopropanoate; (S)-Lactaldehyde; Propanal; Acrylic acid; Methylglyoxal; Propane-1,2-diol; (S)-Methylmalonyl-CoA; Propynoate; Lactoyl-CoA; Propenoyl-CoA; 3-Hydroxypropanoate; (R)-Methylmalonyl-CoA; Methylmalonate; 2-Methylcitrate; beta-Alanyl-CoA; Propanoyl phosphate; (Z)-But-2-ene-1,2,3-tricarboxylate; (2S,3R)-3-Hydroxybutane-1,2,3-tricarboxylate; Hydroxyacetone; 3-Hydroxypropionyl-CoA; Propane-1-ol; Propionyladenylate; 2-Hydroxybutanoic acid; 3-Oxopropionyl-CoA; (S)-Methylmalonate semialdehyde; Enzyme N6-(lipoyl)lysine; Enzyme N6-(dihydrolipoyl)lysine; 2-(alpha-Hydroxypropyl)thiamine diphosphate; Enzyme N6-(S-propyldihydrolipoyl)lysine; 2-Methyl-trans-aconitate

Name of this pathway: Propanoate metabolism - Streptomyces avermitilis
KEGG pathway sma00640
Class: Metabolism > Carbohydrate metabolism

Modules complete in this genome
  Propanoyl-CoA metabolism, propanoyl-CoA => succinyl-CoA (M00741)

Related pathways
  Glycolysis / Gluconeogenesis; Citrate cycle (TCA cycle); Glycine, serine and threonine metabolism; Cysteine and methionine metabolism; Valine, leucine and isoleucine degradation; beta-Alanine metabolism; Pyruvate metabolism; C5-Branched dibasic acid metabolism; Pantothenate and CoA biosynthesis
